Signal amplification

Organism: Rattus norvegicus
Source: Reactome R-RNO-392518

Inferred computationally, by protein orthology, from the curated human pathway; names of forms and residue numbers follow that pathway's proteins.

Parent pathway: Platelet activation, signaling and aggregation
Contains the pathways:
- ADP signalling through P2Y purinoceptor 1
- ADP signalling through P2Y purinoceptor 12
- Thromboxane signalling through TP receptor

Evidence (PubMed): 11511514, 18077812, 17059469, 12681240, 16543958

Participating genes (sub-pathways included) (29): Aamp, Gna11, Gna13, Gna14, Gnai1, Gnai2, Gnai3, Gnaq, Gnat3, Gnb1, Gnb2, Gnb3, Gnb4, Gnb5, Gng10-ps1, Gng11, Gng12, Gng3, Gng4, Gng5, Gng7, Gng8, Gngt1, Mapk14, P2ry1, P2ry12, Pla2g4a, Src, Tbxa2r